Organism: Mycolicibacterium brumae. Proteins placed by automatic annotation (unreviewed entries).

Sub-pathway: (R)-pantoate from 3-methyl-2-oxobutanoate
Step 1 of 2: 3-methyl-2-oxobutanoate hydroxymethyltransferase (EC 2.1.2.11). Genes: panB (CQY22_015755, A0A2G5P5V0)
  (6R)-5,10-methylene-5,6,7,8-tetrahydrofolate + 3-methyl-2-oxobutanoate + H2O = 2-dehydropantoate + (6S)-5,6,7,8-tetrahydrofolate [RHEA:11824]

Sub-pathway: beta-alanine from L-aspartate
Step 1 of 1: aspartate 1-decarboxylase (EC 4.1.1.11). Genes: panD (CQY22_014665, A0A2G5P7K6)
  L-aspartate + H(+) = beta-alanine + CO2 [RHEA:19497]

Sub-pathway: (R)-pantothenate from (R)-pantoate and beta-alanine
Step 1 of 1: pantoate--beta-alanine ligase (AMP-forming) (EC 6.3.2.1). Genes: panC (CQY22_014670, A0A2G5P7Y9)
  (R)-pantoate + beta-alanine + ATP = (R)-pantothenate + AMP + diphosphate + H(+) [RHEA:10912]

Pathway: (R)-pantothenate biosynthesis (cofactor biosynthesis) in Mycolicibacterium brumae.
